Protein lipoylation via endogenous pathway in Rhodococcus coprophilus

Class: Protein modification. Proteins placed by automatic annotation (unreviewed entries).

Sub-pathway: protein N(6)-(lipoyl)lysine from octanoyl-[acyl-carrier-protein]
Step 1 of 2: lipoyl(octanoyl) transferase (EC 2.3.1.181). Genes: lipB (NCTC10994_04248, A0A2X4UMJ6)
  octanoyl-[ACP] + L-lysyl-[protein] = N(6)-octanoyl-L-lysyl-[protein] + holo-[ACP] + H(+) [RHEA:17665]
Step 2 of 2: lipoyl synthase (EC 2.8.1.8). Genes: lipA (NCTC10994_04247, A0A2X4UIY1)
  [[Fe-S] cluster scaffold protein carrying a second [4Fe-4S](2+) cluster] + N(6)-octanoyl-L-lysyl-[protein] + 2 oxidized [2Fe-2S]-[ferredoxin] + 2 S-adenosyl-L-methionine + 4 H(+) = [[Fe-S] cluster scaffold protein] + N(6)-[(R)-dihydrolipoyl]-L-lysyl-[protein] + 4 Fe(3+) + 2 hydrogen sulfide + 2 5'-deoxyadenosine + 2 L-methionine + 2 reduced [2Fe-2S]-[ferredoxin] [RHEA:16585]
